# retinitis pigmentosa 100

Organism: Mus musculus
Source: Rat Genome Database disease ontology annotations
Evidence codes: ISO sequence orthology

A retinitis pigmentosa characterized by the onset of night blindness in childhood or young adulthood, followed by progressive visual field constriction and that has material basis in compound heterozygous mutation in the TBC1D32 gene on chromosome 6q22.

Genes annotated directly (1):
- Tbc1d32 (TBC1 domain family, member 32): ISO from OMIM; ISO from ClinVar PMID:28492532

Identifier: DOID:0061298
Synonyms: RP100; TBC1D32-RELATED DISORDER
Parent terms: is a autosomal recessive disease; is a retinitis pigmentosa
